Jkamp
Organism: Mus musculus (translated from human by orthology)
Identifier: Q8BI36
Protein name: JNK1/MAPK8-associated membrane protein

Regulation collected from pathway and interaction resources:
1. Rnf5 (E3 ubiquitin-protein ligase RNF5) inhibits Jkamp [InnateDB, SIGNOR; PMID 19269966]
2. Ar (Androgen receptor) regulates transcription of Jkamp [HTRIdb; PMID 20610535]